# Cell cycle organisation > organelle division > plastid division > peptidoglycan system > GlcNAc:UDP-N-acetylmuramic acid pentapeptide-PP-undecaprenol formation > enzyme MraY

Organism: Chara braunii
Source: MapMan bin assignment (PLAZA 5.0)

Genes assigned to this bin (1):
- CBR_g3965

Identifier: 13.6.1.8.3.1
Parent bin: Cell cycle organisation > organelle division > plastid division > peptidoglycan system > GlcNAc:UDP-N-acetylmuramic acid pentapeptide-PP-undecaprenol formation
